Protein lipoylation via exogenous pathway in Salmonella enterica subsp. arizonae

Class: Protein modification. Proteins placed by automatic annotation (unreviewed entries).

Sub-pathway: protein N(6)-(lipoyl)lysine from lipoate
Step 1 of 2: lipoate--protein ligase (EC 6.3.1.20). Genes: lplA_2 (NCTC7307_04838, A0A2X4WKS8)
  L-lysyl-[lipoyl-carrier protein] + (R)-lipoate + ATP = N(6)-[(R)-lipoyl]-L-lysyl-[lipoyl-carrier protein] + AMP + diphosphate + H(+) [RHEA:49288]

Not placed at a step:
Other members. Genes: lplA_1 (NCTC7307_04837, A0A2X4WTW5)
